One subsystem of EMBL GEMs Asticcacaulis benevestitus DSM 16100 ATCC BAA 896, a genome-scale metabolic model of Asticcacaulis benevestitus DSM 16100 ATCC BAA 896: 3 reactions and 3 genes.
The model file names no subsystems; reactions are grouped by the subsystem or pathway that their identifiers have in BiGG, VMH, KEGG or MetaCyc, so a group may be only a fragment of its pathway.

- Acetyl-CoA + Decanoyl CoA <=> 3-Oxododecanoyl-CoA + CoA in the cytosol. Acetyl CoA C acyltransferase  decanoyl CoA (EC 2.3.1.16), no gene assigned.
- NAD+ + Decanoyl CoA <=> Trans-Dec-2-enoyl-CoA + H+ + NADH in the cytosol. Acyl CoA dehydrogenase  decanoyl CoA (EC 1.1.1, 1.3.99.3), encoded by WP_018081656.1.
- Acetyl-CoA + 17 H+ + 6 Malonyl-CoA + 12 NADPH => 6 CO2 + 7 CoA + 5 H2O + 12 NADP+ + Tetradecanoate (n-C14:0) in the cytosol. B-ketoacyl synthetase (n-C14:0) (EC 2.3.1.41), encoded by WP_018080248.1 and WP_026172985.1.

Subsystem: Lipids